Pathway: Carbon fixation in photosynthetic organisms - Methylobacterium tardum
KEGG pathway mtad00710
Organism: Methylobacterium tardum (Prokaryotes > Bacteria > Alphaproteobacteria > Methylobacterium)
Derived from the reference map by orthology, which does not show that the pathway is active here.
Class: Metabolism > Energy metabolism

## CAM (Crassulacean acid metabolism), dark (module M00168, complete in this genome)
1) Phosphoenolpyruvate + CO2 => Oxaloacetate. Orthophosphate + Oxaloacetate <=> H2O + Phosphoenolpyruvate + CO2 (R00345, EC 4.1.1.31). Catalysed by phosphoenolpyruvate carboxylase: M6G65_20425, M6G65_30175.
2) Oxaloacetate => (S)-Malate. (S)-Malate + NAD+ <=> Oxaloacetate + NADH + H+ (R00342, EC 1.1.1.37). Catalysed by malate dehydrogenase: mdh (M6G65_03595).

## Reductive pentose phosphate cycle (Calvin cycle) (module M00165, partly present)
1) CO2 + D-Ribulose 1,5-bisphosphate => 3-Phospho-D-glycerate. Reaction R00024. No gene is listed for this step.
2) 3-Phospho-D-glycerate => 3-Phospho-D-glyceroyl phosphate. ATP + 3-Phospho-D-glycerate <=> ADP + 3-Phospho-D-glyceroyl phosphate (R01512, EC 2.7.2.3). Catalysed by phosphoglycerate kinase: M6G65_00840.
3) 3-Phospho-D-glyceroyl phosphate => D-Glyceraldehyde 3-phosphate. D-Glyceraldehyde 3-phosphate + Orthophosphate + NAD+ <=> 3-Phospho-D-glyceroyl phosphate + NADH + H+ (R01061, EC 1.2.1.12). Catalysed by glyceraldehyde 3-phosphate dehydrogenase (phosphorylating): gap (M6G65_00850).
4) D-Glyceraldehyde 3-phosphate <=> Glycerone phosphate (R01015, EC 5.3.1.1). Catalysed by triosephosphate isomerase (TIM): tpiA (M6G65_32735).
5) D-Glyceraldehyde 3-phosphate + Glycerone phosphate => D-Fructose 1,6-bisphosphate. D-Fructose 1,6-bisphosphate <=> Glycerone phosphate + D-Glyceraldehyde 3-phosphate (R01068, EC 4.1.2.13). Catalysed by fructose-bisphosphate aldolase, class II: fba (M6G65_00830); fructose-bisphosphate aldolase, class I: M6G65_10560.
6) D-Fructose 1,6-bisphosphate => D-Fructose 6-phosphate. D-Fructose 1,6-bisphosphate + H2O <=> D-Fructose 6-phosphate + Orthophosphate (R00762, EC 3.1.3.11). Catalysed by fructose-1,6-bisphosphatase II / sedoheptulose-1,7-bisphosphatase: glpX (M6G65_17950).
7) D-Fructose 6-phosphate + D-Glyceraldehyde 3-phosphate <=> D-Erythrose 4-phosphate + D-Xylulose 5-phosphate (R01067, EC 2.2.1.1). Catalysed by transketolase: tkt (M6G65_12855).
8) D-Erythrose 4-phosphate + Glycerone phosphate => Sedoheptulose 1,7-bisphosphate. Sedoheptulose 1,7-bisphosphate <=> Glycerone phosphate + D-Erythrose 4-phosphate (R01829, EC 4.1.2.13). Catalysed by fructose-bisphosphate aldolase, class II: fba; fructose-bisphosphate aldolase, class I: M6G65_10560.
9) From the product of step 7: D-Erythrose 4-phosphate + D-Fructose 6-phosphate => Sedoheptulose 7-phosphate + D-Glyceraldehyde 3-phosphate. Sedoheptulose 7-phosphate + D-Glyceraldehyde 3-phosphate <=> D-Erythrose 4-phosphate + D-Fructose 6-phosphate (R08575, EC 2.2.1.2). Catalysed by transaldolase / glucose-6-phosphate isomerase: M6G65_12860.
10) From the product of step 8: Sedoheptulose 1,7-bisphosphate => Sedoheptulose 7-phosphate. Sedoheptulose 1,7-bisphosphate + H2O <=> Sedoheptulose 7-phosphate + Orthophosphate (R01845, EC 3.1.3.11, 3.1.3.37). Catalysed by fructose-1,6-bisphosphatase II / sedoheptulose-1,7-bisphosphatase: glpX.
11) Sedoheptulose 7-phosphate + D-Glyceraldehyde 3-phosphate <=> D-Ribose 5-phosphate + D-Xylulose 5-phosphate (R01641, EC 2.2.1.1). Catalysed by transketolase: tkt.
12) D-Ribose 5-phosphate <=> D-Ribulose 5-phosphate (R01056, EC 5.3.1.6). Catalysed by ribose 5-phosphate isomerase A: rpiA (M6G65_01140).
13) From the product of step 11: D-Xylulose 5-phosphate => D-Ribulose 5-phosphate. D-Ribulose 5-phosphate <=> D-Xylulose 5-phosphate (R01529, EC 5.1.3.1). Catalysed by ribulose-phosphate 3-epimerase: rpe (M6G65_21065).
14) D-Ribulose 5-phosphate => D-Ribulose 1,5-bisphosphate. ATP + D-Ribulose 5-phosphate <=> ADP + D-Ribulose 1,5-bisphosphate (R01523, EC 2.7.1.19). Catalysed by phosphoribulokinase: M6G65_21070.

## Further reactions
- Oxaloacetate => Phosphoenolpyruvate. ATP + Oxaloacetate <=> ADP + Phosphoenolpyruvate + CO2 (R00341, EC 4.1.1.49). Catalysed by phosphoenolpyruvate carboxykinase (ATP): M6G65_32535.
- (S)-Malate <=> Pyruvate + CO2. (S)-Malate + NADP+ <=> Pyruvate + CO2 + NADPH + H+ (R00216, EC 1.1.1.40). Catalysed by malate dehydrogenase (oxaloacetate-decarboxylating)(NADP+): M6G65_13825.

## Modules complete in this genome
- CAM (Crassulacean acid metabolism), dark (M00168)
